Tricarboxylic acid cycle in Candidatus Phycosocius bacilliformis

Class: Carbohydrate metabolism. Proteins placed by automatic annotation (unreviewed entries).

Sub-pathway: isocitrate from oxaloacetate
Step 1 of 2: citrate synthase (unknown stereospecificity) (EC 2.3.3.16); citrate (Si)-synthase (EC 2.3.3.1). Genes: aarA (PbB2_02055, A0A2P2EBE7)
  oxaloacetate + acetyl-CoA + H2O = citrate + CoA + H(+) [RHEA:16845]
Step 2 of 2: aconitate hydratase (EC 4.2.1.3); 2-methylisocitrate dehydratase (EC 4.2.1.99). Genes: acnA (PbB2_02438, A0A2P2ECF4)
  citrate = D-threo-isocitrate [RHEA:10336]
  (2S,3R)-3-hydroxybutane-1,2,3-tricarboxylate = 2-methyl-cis-aconitate + H2O [RHEA:17941]

Sub-pathway: succinate from succinyl-CoA (ligase route)
Step 1 of 1: succinate--CoA ligase (ADP-forming) (EC 6.2.1.5); succinate--CoA ligase (GDP-forming) (EC 6.2.1.4). Genes: sucD (PbB2_00265, A0A2P2E6E1)
  succinate + ATP + CoA = succinyl-CoA + ADP + phosphate [RHEA:17661]
  GTP + succinate + CoA = succinyl-CoA + GDP + phosphate [RHEA:22120]
Step 1 of 1: succinate--CoA ligase (ADP-forming) (EC 6.2.1.5); succinate--CoA ligase (GDP-forming) (EC 6.2.1.4); malate--CoA ligase (EC 6.2.1.9). Genes: sucC (PbB2_00278, A0A2P2E6B8)
  succinate + ATP + CoA = succinyl-CoA + ADP + phosphate [RHEA:17661]
  GTP + succinate + CoA = succinyl-CoA + GDP + phosphate [RHEA:22120]
  (S)-malate + ATP + CoA = (S)-malyl-CoA + ADP + phosphate [RHEA:26193]

Sub-pathway: fumarate from succinate (eukaryal route)
Step 1 of 1: succinate dehydrogenase (EC 1.3.5.1). Genes: sdhB (PbB2_00122, A0A2P2E5W9), sdhA (PbB2_00386, A0A2P2E6Q8)
  a quinone + succinate = fumarate + a quinol [RHEA:40523]

Sub-pathway: (S)-malate from fumarate
Step 1 of 1: fumarate hydratase (EC 4.2.1.2). Genes: fumC (PbB2_01734, A0A2P2EAJ6)
  (S)-malate = fumarate + H2O [RHEA:12460]

Not placed at a step:
Other members. Genes: PbB2_00385 (A0A2P2E6Q1)
